L-valine biosynthesis in Coniosporium apollinis CBS 100218

Class: Amino-acid biosynthesis. Proteins placed by automatic annotation (unreviewed entries).

Sub-pathway: L-valine from pyruvate
Step 1 of 4: acetolactate synthase (EC 2.2.1.6). Genes: W97_04116 (R7YSH1)
  2 pyruvate + H(+) = (2S)-2-acetolactate + CO2 [RHEA:25249]
Step 2 of 4: ketol-acid reductoisomerase (NADP(+)) (EC 1.1.1.86); ketol-acid reductoisomerase [NAD(P)(+)] (EC 1.1.1.383). Genes: W97_08768 (R7Z5X5)
  (2R)-2,3-dihydroxy-3-methylbutanoate + NADP(+) = (2S)-2-acetolactate + NADPH + H(+) [RHEA:22068]
  (2R,3R)-2,3-dihydroxy-3-methylpentanoate + NADP(+) = (S)-2-ethyl-2-hydroxy-3-oxobutanoate + NADPH + H(+) [RHEA:13493]
Step 3 of 4: dihydroxy-acid dehydratase (EC 4.2.1.9). Genes: W97_09129 (R7Z7F0)
  (2R)-2,3-dihydroxy-3-methylbutanoate = 3-methyl-2-oxobutanoate + H2O [RHEA:24809]
  (2R,3R)-2,3-dihydroxy-3-methylpentanoate = (S)-3-methyl-2-oxopentanoate + H2O [RHEA:27694]
Step 3 of 4: dihydroxy-acid dehydratase (EC 4.2.1.9). Genes: W97_07645 (R7Z2J2)
  (2R,3R)-2,3-dihydroxy-3-methylpentanoate = (S)-3-methyl-2-oxopentanoate + H2O [RHEA:27694]
  (2R)-2,3-dihydroxy-3-methylbutanoate = 3-methyl-2-oxobutanoate + H2O [RHEA:24809]

Not placed at a step:
Other members. Genes: W97_02049 (R7YLX1)
